One subsystem of EMBL GEMs Caenibacillus caldisaponilyticus B157, a genome-scale metabolic model of Caenibacillus caldisaponilyticus B157: 3 reactions and 5 genes.
The model file names no subsystems; reactions are grouped by the subsystem or pathway that their identifiers have in BiGG, VMH, KEGG or MetaCyc, so a group may be only a fragment of its pathway.

1. HPA permease
   H+ [periplasm] + 3 Hydroxyphenylacetic acid [periplasm] -> H+ [cytosol] + 3 Hydroxyphenylacetic acid [cytosol]
   Genes: WP_077615868.1 or WP_077616262.1

2. HPA monooxygenase, EC 1.14.14.9
   H+ + NADH + O2 + 3 Hydroxyphenylacetic acid -> H2O + NAD+ + 3-4-Dihydroxyphenylacetate  (cytosol)
   Genes: WP_077615866.1 and WP_077616366.1

3. Phenylacetic acid transport via outer membrane porin
   Phenylacetic acid [extracellular space] <-> Phenylacetic acid [periplasm]
   Genes: WP_077615860.1

Subsystem: Aromatic Acid Breakdown